Lipid metabolism > glycerolipid biosynthesis > triacylglycerol > acyl-CoA:diacylglycerol acyltransferase activities > cytosolic acyl-CoA:diacylglycerol acyltransferase (DGAT3)
Tripterygium wilfordii, MapMan bin assignment (PLAZA 5.0)

Identifier: 5.2.3.1.3
Parent bin: Lipid metabolism > glycerolipid biosynthesis > triacylglycerol > acyl-CoA:diacylglycerol acyltransferase activities

Genes assigned to this bin (1):
- TWI53G0973
